# Mycolic acid biosynthesis - Deinococcus irradiatisoli
KEGG pathway dez00074
Organism: Deinococcus irradiatisoli (Prokaryotes > Bacteria > Deinococcota > Deinococcus)
Projected from a reference pathway through KEGG orthologs, so not all of it need apply to this organism.
Class: Metabolism > Lipid metabolism

## Reactions
* Malonyl-CoA + Acyl-carrier protein => Malonyl-[acyl-carrier protein]. Malonyl-CoA + Acyl-carrier protein <=> CoA + Malonyl-[acyl-carrier protein] (R01626, EC 2.3.1.39). Catalysed by [acyl-carrier-protein] S-malonyltransferase: fabD (DKM44_12235).
* Apo-[acyl-carrier protein] => Acyl-carrier protein. CoA + Apo-[acyl-carrier protein] <=> Adenosine 3',5'-bisphosphate + Acyl-carrier protein (R01625, EC 2.7.8.7). Catalysed by holo-[acyl-carrier protein] synthase: acpS (DKM44_04690).

## Other genes on the map
* acpP (DKM44_10975): acyl carrier protein [K02078]
* DKM44_01390: fatty acid desaturase [K03921; EC 1.14.19.2, 1.14.19.11, 1.14.19.26]
